APPL1: predicted functional interactions
Reactome functional interaction network. Organism: Homo sapiens.

APPL1 has a predicted functional interaction (classifier score) with APPL2 (0.94), DLG4 (0.91), OCRL (0.91), PBRM1 (0.88).